PTPN1: predicted functional interactions
Reactome functional interaction network. Organism: Homo sapiens.

- PTPN1 has a predicted functional interaction (classifier score) with ABL1 (0.92), ATP2A1 (0.89), FGFR1 (0.89), INSRR (0.91), STAT3 (0.92).